# Arginine biosynthesis - Arachis duranensis
KEGG pathway adu00220
Organism: Arachis duranensis (Eukaryotes > Plants > Eudicots > Pea family)
The steps and any description are KEGG's general ones. This genome's genes are matched to them by orthology.
Only part of this genome's gene assignments is listed here.
Class: Metabolism > Amino acid metabolism

[Ornithine biosynthesis, glutamate => ornithine (module M00028, complete in this genome)]
Step 1: L-Glutamate => N-Acetyl-L-glutamate. Acetyl-CoA + L-Glutamate <=> CoA + N-Acetyl-L-glutamate (R00259, EC 2.3.1.1). Catalysed by glutamate N-acetyltransferase / amino-acid N-acetyltransferase: 107474037; amino-acid N-acetyltransferase: 107487646.
Step 2: N-Acetyl-L-glutamate => N-Acetyl-L-glutamate 5-phosphate. ATP + N-Acetyl-L-glutamate <=> ADP + N-Acetyl-L-glutamate 5-phosphate (R02649, EC 2.7.2.8). Catalysed by acetylglutamate kinase: 107462966.
Step 3: N-Acetyl-L-glutamate 5-phosphate => N-Acetyl-L-glutamate 5-semialdehyde. N-Acetyl-L-glutamate 5-semialdehyde + Orthophosphate + NADP+ <=> N-Acetyl-L-glutamate 5-phosphate + NADPH + H+ (R03443, EC 1.2.1.38). Catalysed by N-acetyl-gamma-glutamyl-phosphate reductase: 107470065.
Step 4: N-Acetyl-L-glutamate 5-semialdehyde => N-Acetylornithine. N-Acetylornithine + 2-Oxoglutarate <=> N-Acetyl-L-glutamate 5-semialdehyde + L-Glutamate (R02283, EC 2.6.1.11). Catalysed by acetylornithine aminotransferase: 107464472.
Step 5: N-Acetylornithine => L-Ornithine. N-Acetylornithine + H2O <=> Acetate + L-Ornithine (R00669, EC 3.5.1.14, 3.5.1.16). Catalysed by acetylornithine deacetylase: 107473856, 107487591; aminoacylase: 107470122, 107485079. Alternatively: N-Acetylornithine + L-Glutamate <=> L-Ornithine + N-Acetyl-L-glutamate (R02282, EC 2.3.1.35). Catalysed by glutamate N-acetyltransferase / amino-acid N-acetyltransferase: 107474037.

[Arginine biosynthesis, ornithine => arginine (module M00844, complete in this genome)]
Step 1: Carbamoyl phosphate + L-Ornithine => L-Citrulline. Carbamoyl phosphate + L-Ornithine <=> Orthophosphate + L-Citrulline (R01398, EC 2.1.3.3). Catalysed by ornithine carbamoyltransferase: 107496000.
Step 2: L-Citrulline + L-Aspartate => N-(L-Arginino)succinate. ATP + L-Citrulline + L-Aspartate <=> AMP + Diphosphate + N-(L-Arginino)succinate (R01954, EC 6.3.4.5). Catalysed by argininosuccinate synthase: 107485112.
Step 3: N-(L-Arginino)succinate => L-Arginine + Fumarate. N-(L-Arginino)succinate <=> Fumarate + L-Arginine (R01086, EC 4.3.2.1). Catalysed by argininosuccinate lyase: 107461068.

[Ornithine-ammonia cycle (module M00978, partly present)]
Step 1: Ammonia => L-Glutamine. ATP + L-Glutamate + Ammonia <=> ADP + Orthophosphate + L-Glutamine (R00253, EC 6.3.1.2). Catalysed by glutamine synthetase: 107464881, 107481042, 107482677, 107490478.
Step 2: L-Glutamine => Carbamoyl phosphate. 2 ATP + L-Glutamine + HCO3- + H2O <=> 2 ADP + Orthophosphate + L-Glutamate + Carbamoyl phosphate (R00575, EC 6.3.5.5). Catalysed by carbamoyl-phosphate synthase large subunit: 107459334, 107461708, 107476981; carbamoyl-phosphate synthase small subunit: 107469278, 107470341.
Step 3: Carbamoyl phosphate => L-Citrulline. Reaction R01398 (107496000), as in step 1 of module M00844.
Step 4: L-Citrulline => N-(L-Arginino)succinate. Reaction R01954 (107485112), as in step 2 of module M00844.
Step 5: N-(L-Arginino)succinate => L-Arginine. Reaction R01086 (107461068), as in step 3 of module M00844.
Step 6: L-Arginine => CO2 + Ammonia. Reaction R13308.

[Further reactions]
N-Acetyl-L-citrulline => L-Citrulline. N-Acetyl-L-citrulline + H2O <=> Acetate + L-Citrulline (R09107, EC 3.5.1.16). Catalysed by acetylornithine deacetylase: 107473856, 107487591.
L-Arginine => L-Ornithine + Urea. L-Arginine + H2O <=> L-Ornithine + Urea (R00551, EC 3.5.3.1). Catalysed by arginase: 107475503.
L-Glutamate <=> Ammonia. L-Glutamate + NAD+ + H2O <=> 2-Oxoglutarate + Ammonia + NADH + H+ (R00243, EC 1.4.1.3). Catalysed by glutamate dehydrogenase (NAD(P)+): 107472001, 107484488, 107494506.
L-Glutamate <=> Ammonia. L-Glutamate + NADP+ + H2O <=> 2-Oxoglutarate + Ammonia + NADPH + H+ (R00248, EC 1.4.1.3, 1.4.1.4). Catalysed by glutamate dehydrogenase (NAD(P)+): 107472001, 107484488, 107494506; glutamate dehydrogenase (NADP+): 107458528, 107464168.
L-Glutamine => Ammonia. L-Glutamine + H2O <=> L-Glutamate + Ammonia (R00256, EC 6.3.5.5). Catalysed by carbamoyl-phosphate synthase large subunit: 107459334, 107461708, 107476981; carbamoyl-phosphate synthase small subunit: 107469278, 107470341.
Urea => Ammonia + HCO3-. Urea + 2 H2O <=> HCO3- + 2 Ammonia (R13420, EC 3.5.1.5). Catalysed by urease: 107468900.
2-Oxoglutarate => L-Glutamate. L-Alanine + 2-Oxoglutarate <=> Pyruvate + L-Glutamate (R00258, EC 2.6.1.2). Catalysed by alanine transaminase: 107473212; glutamate--glyoxylate aminotransferase: 107488817.
2-Oxoglutarate => L-Glutamate. L-Aspartate + 2-Oxoglutarate <=> Oxaloacetate + L-Glutamate (R00355, EC 2.6.1.1). Catalysed by aspartate aminotransferase, chloroplastic: 107495431; aspartate aminotransferase, cytoplasmic: 107470766; aspartate aminotransferase, mitochondrial: 107475439, 107478019.

[Modules complete in this genome]
Ornithine biosynthesis, glutamate => ornithine (M00028)
Arginine biosynthesis, ornithine => arginine (M00844)
